ursolate biosynthesis

Organism: Miscanthus sinensis
Source: MsinensisCyc enzyme list, placed on PMN pathways by enzyme name (computationally predicted pathway/genome database)

Identifier: PWY-7068
Pathway class: Triterpenoid Biosynthesis
Linked pathways: α-amyrin -> α-amyrin biosynthesis
Evidence in the reference record: computational

Summary (from the reference record of this pathway):
Ursolate is a pentacyclic triterpenoic acid that occurs naturally in many plants. As many other triterpenoids ursolate (ursolic acid) has been reported to exhibit a variety of pharmacological effects such as antibacterial and cytotoxic activity [PMID 18835348], preventing and treatment of various cancers [PMID 22427843] [PMID 22549898], anti-human immunodeficiency virus (HIV) activities [PMID 19520182] and is considered as potential anti-Alzheimer's disease therapeutic [PMID 22430119]. The cyclization of 2,3-oxidosqualene to form α-amyrin in this pathway is catalyzed by a oxidosqualene cyclase (α-amyrin synthase) (see epoxysqualene biosynthesis). A microsomal cytochrome P450-dependent oxidase (CYP716A12) catalyzes a series of oxidation reactions at C-28 of the α-amyrin backbone which results in the formation of ursolate through the intermediates uvaol and probably ursolic aldehyde. The multifunctional α-amyrin 28-oxidase (CYP716A12) was not only able to carry out the three sequential oxidation steps from α-amyrin towards ursolate but was also found to catalyze the three-step-oxidation of both lupeol to form betulinate (acting as lupeol 28-oxidase, see betulinate biosynthesis) and β-amyrin to biosynthesize oleanolate (acting as β-amyrin 28-oxidase, see oleanolate biosynthesis) [PMID 22039103]. Besides the multifunctional Medicago lupeol 28-oxidase another cytochrome P450-dependent oxidase (CYP716A15) has been identified in Vitis vinifera through coexpression analysis and shown to catalyze the same series of oxidations on C-28 of the α-amyrin core structure to form ursolate [PMID 22039103]. Such multifunctional cytochrome P450's functionalizing substrate backbones with a series of oxidative steps have also been reported in the formation of another triterpenoid, i.e. glycyrrhetinate (see glycyrrhetinate biosynthesis) where β-amyrin 11-oxidase (CYP88D6) and 11-oxo-β-amyrin 30-oxidase (CYP72A154) have been shown to carry out a sequential two (on C-11) and three-step substrate oxidation (on C-30), respectively [PMID 18779566] [PMID 22128119].

Reactions in order:
1. α-amyrin + NADPH + dioxygen + H+ => uvaol + NADP+ + H2O (EC 1.14.13; RXN-13500)
   enzyme: beta-amyrin 28-monooxygenase, encoded by Misin04G302900, Misin04G303900
2. uvaol + NADPH + dioxygen + H+ => ursolic aldehyde + NADP+ + 2 H2O (EC 1.14.19; RXN-13501)
   enzyme: beta-amyrin 28-monooxygenase, encoded by Misin04G302900, Misin04G303900
3. ursolic aldehyde + NADPH + dioxygen + H+ => ursolate + NADP+ + H2O (EC 1.14.13; RXN-13502)
   enzyme: beta-amyrin 28-monooxygenase, encoded by Misin04G302900, Misin04G303900

Genes (2): Misin04G302900, Misin04G303900
